Organism: Alistipes putredinis DSM 17216. Proteins placed by automatic annotation (unreviewed entries).

Sub-pathway: menaquinol from 1,4-dihydroxy-2-naphthoate
Step 1 of 2: 1,4-dihydroxy-2-naphthoate polyprenyltransferase (EC 2.5.1.74). Genes: menA (ALIPUT_00616, B0MSL7)
  an all-trans-polyprenyl diphosphate + 1,4-dihydroxy-2-naphthoate + H(+) = a 2-demethylmenaquinol + CO2 + diphosphate [RHEA:26478]
Step 2 of 2: demethylmenaquinone methyltransferase (EC 2.1.1.163). Genes: menG (ALIPUT_00671, B0MSN4)
  a 2-demethylmenaquinol + S-adenosyl-L-methionine = a menaquinol + S-adenosyl-L-homocysteine + H(+) [RHEA:42640]

Not placed at a step:
Member: 5,8-dihydroxy-2-naphthoate synthase (EC 4.1.99.29). Genes: mqnD (ALIPUT_02257, B0MYP1)
  cyclic dehypoxanthinylfutalosinate = 1,4-dihydroxy-6-naphthoate + dihydroxyacetone [RHEA:33087]
Member: chorismate dehydratase (EC 4.2.1.151). Genes: mqnA (ALIPUT_02162, B0MY43)
  chorismate = 3-[(1-carboxyvinyl)-oxy]benzoate + H2O [RHEA:40051]

Pathway: menaquinone biosynthesis (quinol/quinone metabolism) in Alistipes putredinis DSM 17216.
